Amino acids and related molecules in Methyloceanibacter methanicus R 67174
Subsystem of EMBL GEMs Methyloceanibacter methanicus R 67174, a genome-scale metabolic model of Methyloceanibacter methanicus R 67174. It holds 4 reactions and 3 genes.
The model file names no subsystems; reactions are grouped by the subsystem or pathway that their identifiers have in BiGG, VMH, KEGG or MetaCyc, so a group may be only a fragment of its pathway.

1. Histidinol phosphate transaminase, EC 2.6.1.9
   L-Glutamate + 3-(Imidazol-4-yl)-2-oxopropyl phosphate -> 2-Oxoglutarate + H+ + L-Histidinol phosphate  (cytosol)
   Genes: WP_069436541.1

2. Phosphoribosyl AMP cyclohydrolase, EC 3.5.4.19
   H+ + H2O + 1-(5-Phosphoribosyl)-AMP -> 1-(5-Phosphoribosyl)-5-[(5-phosphoribosylamino)methylideneamino]imidazole-4-carboxamide  (cytosol)
   Genes: WP_069438184.1

3. L methionine S oxide reductase  trdrd, EC 1.8.4.13, 1.8.4.14
   Reduced thioredoxin + L Methionine S oxide -> H2O + L-Methionine + Oxidized thioredoxin  (cytosol)
   Genes: WP_083240433.1

4. L methionine S oxide reductase  H2O2
   Hydrogen peroxide + L-Methionine -> H2O + L Methionine S oxide  (cytosol)
   Genes: WP_083240433.1

Genes: WP_069436541.1, WP_083240433.1, WP_069438184.1